Predicted complex ZNF18-ZNF320
Organism: Homo sapiens
Complex Portal accession: CPX-22686

Components:
- ZNF320 (Zinc finger protein 320, UniProt A2RRD8)
- ZNF18 (Zinc finger protein 18, UniProt P17022)

hu.MAP: huMAP3_12673.1
Evidence: machine learning method evidence used in automatic assertion (ECO:0008004)